Ubiquinone biosynthesis in Thalassobius vesicularis

Class: Cofactor biosynthesis. Proteins placed by automatic annotation (unreviewed entries).

Member: 4-hydroxybenzoate polyprenyltransferase (EC 2.5.1.39). Genes: ubiA (E7681_05955, A0A4S3MC67)
  all-trans-octaprenyl diphosphate + 4-hydroxybenzoate = 4-hydroxy-3-(all-trans-octaprenyl)benzoate + diphosphate [RHEA:27782]
Member: 2-methoxy-6-polyprenyl-1,4-benzoquinol methylase (EC 2.1.1.201); demethylmenaquinone methyltransferase (EC 2.1.1.163). Genes: ubiE (E7681_09450, A0A4S3M8D6), ubiE (E7681_06935, A0A4S3MBA9)
  a 2-methoxy-6-(all-trans-polyprenyl)benzene-1,4-diol + S-adenosyl-L-methionine = a 5-methoxy-2-methyl-3-(all-trans-polyprenyl)benzene-1,4-diol + S-adenosyl-L-homocysteine + H(+) [RHEA:28286]
  a 2-demethylmenaquinol + S-adenosyl-L-methionine = a menaquinol + S-adenosyl-L-homocysteine + H(+) [RHEA:42640]
Member: 3-demethylubiquinol 3-O-methyltransferase (EC 2.1.1.64); 2-polyprenyl-6-hydroxyphenol methylase (EC 2.1.1.222). Genes: ubiG (E7681_03335, A0A4S3MEH6)
  a 3-demethylubiquinol + S-adenosyl-L-methionine = a ubiquinol + S-adenosyl-L-homocysteine + H(+) [RHEA:44380]
  a 3-(all-trans-polyprenyl)benzene-1,2-diol + S-adenosyl-L-methionine = a 2-methoxy-6-(all-trans-polyprenyl)phenol + S-adenosyl-L-homocysteine + H(+) [RHEA:31411]
Other members. Genes: ubiU (E7681_10250, A0A4S3M9R4), ubiB (E7681_09445, A0A4S3MAH7), ubiV (E7681_10255, A0A4S3MAT6), E7681_04025 (A0A4S3MC41), E7681_01800 (A0A4S3MD37)
